EMBL GEMs Dictyoglomus thermophilum H 6 12 H 6 12 ATCC 35947: Valine, leucine, and isoleucine metabolism
Organism: Dictyoglomus thermophilum H 6 12 H 6 12 ATCC 35947
15 reactions and 12 genes.
The model file names no subsystems; reactions are grouped by the subsystem or pathway that their identifiers have in BiGG, VMH, KEGG or MetaCyc, so a group may be only a fragment of its pathway.

1. Acetolactate synthase (ACLS), EC 2.2.1.6
   H+ + 2 Pyruvate -> (S)-2-Acetolactate + CO2  (cytosol)
   Genes: WP_012547617.1 and WP_012547768.1

2. Ketol-acid reductoisomerase (2,3-dihydroxy-3-methylbutanoate) (KARA1), EC 1.1.1.86
   (R)-2,3-Dihydroxy-3-methylbutanoate + NADP+ <-> (S)-2-Acetolactate + H+ + NADPH  (cytosol)
   Genes: WP_012548681.1

3. Dihydroxy-acid dehydratase (2,3-dihydroxy-3-methylbutanoate) (DHAD1), EC 4.2.1.9
   (R)-2,3-Dihydroxy-3-methylbutanoate -> 3-Methyl-2-oxobutanoate + H2O  (cytosol)
   Genes: WP_012547994.1

4. 2-isopropylmalate synthase (IPPS), EC 2.3.3.13
   3-Methyl-2-oxobutanoate + Acetyl-CoA + H2O -> 3-Carboxy-3-hydroxy-4-methylpentanoate + CoA + H+  (cytosol)
   Genes: WP_012547536.1 or WP_012547583.1

5. 2-isopropylmalate hydratase (IPPMIb), EC 4.2.1.33
   2-Isopropylmaleate + H2O <-> 3-Carboxy-3-hydroxy-4-methylpentanoate  (cytosol)
   Genes: WP_012548173.1 or (WP_012548119.1 and WP_012548272.1)

6. Valine transaminase (VALTA), EC 2.6.1.6
   2-Oxoglutarate + L-Valine <-> 3-Methyl-2-oxobutanoate + L-Glutamate  (cytosol)
   Genes: WP_012548287.1

7. Isoleucine transaminase (ILETA), EC 2.6.1.42
   2-Oxoglutarate + L-Isoleucine <-> (S)-3-Methyl-2-oxopentanoate + L-Glutamate  (cytosol)
   Genes: WP_012548287.1

8. Leucine transaminase (LEUTA), EC 2.6.1.67
   2-Oxoglutarate + L-Leucine <-> 4-Methyl-2-oxopentanoate + L-Glutamate  (cytosol)
   Genes: WP_012548287.1

9. 3-isopropylmalate dehydrogenase (IPMD), EC 1.1.1.85
   3-Carboxy-2-hydroxy-4-methylpentanoate + NAD+ -> 3-Carboxy-4-methyl-2-oxopentanoate + H+ + NADH  (cytosol)
   Genes: WP_012548280.1

10. 2-Oxo-4-methyl-3-carboxypentanoate decarboxylation (OMCDC), EC 1.1.1.85
   3-Carboxy-4-methyl-2-oxopentanoate + H+ -> 4-Methyl-2-oxopentanoate + CO2  (cytosol)
   Genes: WP_012548280.1 (can also be spontaneous)

11. 3-isopropylmalate dehydratase (IPPMIa), EC 4.2.1.33
   3-Carboxy-2-hydroxy-4-methylpentanoate <-> 2-Isopropylmaleate + H2O  (cytosol)
   Genes: WP_012548173.1 or (WP_012548119.1 and WP_012548272.1)

12. L-threonine deaminase (THRD_L), EC 4.3.1.19
   L-Threonine -> 2-Oxobutanoate + Ammonium  (cytosol)
   Genes: WP_012547920.1

13. 2-aceto-2-hydroxybutanoate synthase (ACHBS), EC 2.2.1.6
   2-Oxobutanoate + H+ + Pyruvate -> (S)-2-Aceto-2-hydroxybutanoate + CO2  (cytosol)
   Genes: WP_012547617.1 and WP_012547768.1

14. Ketol-acid reductoisomerase (2-Acetolactate) (KARA2), EC 1.1.1.86
   (S)-2-Aceto-2-hydroxybutanoate + H+ + NADPH <-> (R)-2,3-Dihydroxy-3-methylpentanoate + NADP+  (cytosol)
   Genes: WP_012548681.1

15. Dihydroxy-acid dehydratase (2,3-dihydroxy-3-methylpentanoate) (DHAD2), EC 4.2.1.9
   (R)-2,3-Dihydroxy-3-methylpentanoate -> (S)-3-Methyl-2-oxopentanoate + H2O  (cytosol)
   Genes: WP_012547994.1

Genes: WP_012547617.1, WP_012547768.1, WP_012547994.1, WP_012548287.1, WP_012548280.1, WP_012548173.1, WP_012548119.1, WP_012548272.1, WP_012547536.1, WP_012547583.1, WP_012548681.1, WP_012547920.1